A KEGG organism pathway
Organism: Setaria viridis (green foxtail) (Eukaryotes > Plants > Monocots > Grass family)
Derived from the reference map by orthology, which does not show that the pathway is active here.
Only part of this genome's gene assignments is listed here.

## Reactions
* Dimethylallyl diphosphate + tRNA => tRNA containing 6-isopentenyladenosine. Dimethylallyl diphosphate + tRNA adenine <=> Diphosphate + tRNA containing 6-isopentenyladenosine (R01122, EC 2.5.1.75). Catalysed by tRNA dimethylallyltransferase: 117849433.
* Dimethylallyl diphosphate + AMP => N6-(delta2-Isopentenyl)-adenosine 5'-monophosphate. Dimethylallyl diphosphate + AMP <=> Diphosphate + N6-(delta2-Isopentenyl)-adenosine 5'-monophosphate (R04038, EC 2.5.1.27). Catalysed by adenylate dimethylallyltransferase (cytokinin synthase): 117834344, 117836933.
* N6-(delta2-Isopentenyl)-adenosine 5'-monophosphate => trans-Zeatin riboside monophosphate. N6-(delta2-Isopentenyl)-adenosine 5'-monophosphate + [Reduced NADPH---hemoprotein reductase] + Oxygen <=> trans-Zeatin riboside monophosphate + [Oxidized NADPH---hemoprotein reductase] + H2O (R08055). Catalysed by cytokinin trans-hydroxylase: 117843155, 117860370.
* N6-(Delta2-Isopentenyl)-adenine => 3-Methyl-2-butenal + Adenine. N6-(Delta2-Isopentenyl)-adenine + H2O + Acceptor <=> Adenine + 3-Methyl-2-butenal + Reduced acceptor (R05708, EC 1.5.99.12). Catalysed by cytokinin dehydrogenase: 117849954, 117854706, 117854955, 117855678, 117862053.
* Dimethylallyl diphosphate + ATP => Isopentenyladenosine-5'-triphosphate. Dimethylallyl diphosphate + ATP <=> Isopentenyladenosine-5'-triphosphate + Diphosphate (R08051, EC 2.5.1.112). Catalysed by adenylate dimethylallyltransferase (cytokinin synthase): 117834344, 117836933.
* Isopentenyladenosine-5'-triphosphate => trans-Zeatin riboside triphosphate. Isopentenyladenosine-5'-triphosphate + [Reduced NADPH---hemoprotein reductase] + Oxygen <=> trans-Zeatin riboside triphosphate + [Oxidized NADPH---hemoprotein reductase] + H2O (R08053). Catalysed by cytokinin trans-hydroxylase: 117843155, 117860370.
* Isopentenyladenosine-5'-diphosphate => trans-Zeatin riboside diphosphate. Isopentenyladenosine-5'-diphosphate + [Reduced NADPH---hemoprotein reductase] + Oxygen <=> trans-Zeatin riboside diphosphate + [Oxidized NADPH---hemoprotein reductase] + H2O (R08054). Catalysed by cytokinin trans-hydroxylase: 117843155, 117860370.
* Dimethylallyl diphosphate + ADP => Isopentenyladenosine-5'-diphosphate. Dimethylallyl diphosphate + ADP <=> Isopentenyladenosine-5'-diphosphate + Diphosphate (R08052, EC 2.5.1.112). Catalysed by adenylate dimethylallyltransferase (cytokinin synthase): 117834344, 117836933.

This pathway is Zeatin biosynthesis - Setaria viridis (green foxtail).
KEGG pathway svs00908
Class: Metabolism > Metabolism of terpenoids and polyketides
